Hyaluronan biosynthesis in Bos indicus

Class: Glycan biosynthesis. Proteins placed by automatic annotation (unreviewed entries).

Member: hyaluronan synthase (EC 2.4.1.212). Genes: LOC109568300 (A0A6P5CSM5)
  [hyaluronan](n) + UDP-N-acetyl-alpha-D-glucosamine = N-acetyl-beta-D-glucosaminyl-(1->4)-[hyaluronan](n) + UDP + H(+) [RHEA:20465]
  N-acetyl-beta-D-glucosaminyl-(1->4)-[hyaluronan](n) + UDP-alpha-D-glucuronate = [hyaluronan](n+1) + UDP + H(+) [RHEA:12528]
